# Fatty acid biosynthesis - Rathayibacter iranicus
KEGG pathway ria00061
Organism: Rathayibacter iranicus (Prokaryotes > Bacteria > Actinomycetota > Rathayibacter)
Derived from the reference map by orthology, which does not show that the pathway is active here.
Class: Metabolism > Lipid metabolism

Fatty acid biosynthesis, initiation (module M00082, partly present)
(1) Acetyl-CoA <=> Malonyl-CoA. ATP + Acetyl-CoA + HCO3- <=> ADP + Orthophosphate + Malonyl-CoA (R00742, EC 6.4.1.2). Catalysed by acetyl-CoA/propionyl-CoA/long-chain acyl-CoA carboxylase, biotin carboxylase, biotin carboxyl carrier protein: C7V51_07965.
(2) Malonyl-CoA => Malonyl-[acyl-carrier protein]. Malonyl-CoA + Acyl-carrier protein <=> CoA + Malonyl-[acyl-carrier protein] (R01626, EC 2.3.1.39). Catalysed by [acyl-carrier-protein] S-malonyltransferase: C7V51_05570.
(3) From the substrate of step 1: Acetyl-CoA => Acetyl-[acyl-carrier protein]. Reaction R01624. No gene is listed for this step.
(4) Acetyl-[acyl-carrier protein] + Malonyl-[acyl-carrier protein] => Acetoacetyl-[acp]. Acetyl-[acyl-carrier protein] + Malonyl-[acyl-carrier protein] <=> Acetoacetyl-[acp] + CO2 + Acyl-carrier protein (R04355, EC 2.3.1.179). Catalysed by 3-oxoacyl-[acyl-carrier-protein] synthase II: C7V51_00475, C7V51_05585, C7V51_07090.
Alternative to steps 3-4: Acetyl-CoA + Malonyl-[acyl-carrier protein] => Acetoacetyl-[acp]. Acetyl-CoA + Malonyl-[acyl-carrier protein] <=> Acetoacetyl-[acp] + CoA + CO2 (R10707, EC 2.3.1.180). Catalysed by 3-oxoacyl-[acyl-carrier-protein] synthase III: C7V51_05575, C7V51_14145.

Further reactions
Butyryl-[acp] + Malonyl-[acyl-carrier protein] => 3-Oxohexanoyl-[acp]. Butyryl-[acp] + Malonyl-[acyl-carrier protein] <=> 3-Oxohexanoyl-[acp] + CO2 + Acyl-carrier protein (R04952, EC 2.3.1.179). Catalysed by 3-oxoacyl-[acyl-carrier-protein] synthase II: C7V51_00475, C7V51_05585, C7V51_07090.
Hexanoyl-[acp] + Malonyl-[acyl-carrier protein] => 3-Oxooctanoyl-[acp]. Hexanoyl-[acp] + Malonyl-[acyl-carrier protein] <=> 3-Oxooctanoyl-[acp] + CO2 + Acyl-carrier protein (R04957, EC 2.3.1.179). Catalysed by 3-oxoacyl-[acyl-carrier-protein] synthase II: C7V51_00475, C7V51_05585, C7V51_07090.
Octanoyl-[acp] + Malonyl-[acyl-carrier protein] => 3-Oxodecanoyl-[acp]. Octanoyl-[acp] + Malonyl-[acyl-carrier protein] <=> 3-Oxodecanoyl-[acp] + CO2 + Acyl-carrier protein (R04960, EC 2.3.1.179). Catalysed by 3-oxoacyl-[acyl-carrier-protein] synthase II: C7V51_00475, C7V51_05585, C7V51_07090.
Decanoyl-[acp] + Malonyl-[acyl-carrier protein] => 3-Oxododecanoyl-[acp]. Decanoyl-[acp] + Malonyl-[acyl-carrier protein] <=> 3-Oxododecanoyl-[acp] + CO2 + Acyl-carrier protein (R04963, EC 2.3.1.179). Catalysed by 3-oxoacyl-[acyl-carrier-protein] synthase II: C7V51_00475, C7V51_05585, C7V51_07090.
Dodecanoyl-[acyl-carrier protein] + Malonyl-[acyl-carrier protein] => 3-Oxotetradecanoyl-[acp]. Dodecanoyl-[acyl-carrier protein] + Malonyl-[acyl-carrier protein] <=> 3-Oxotetradecanoyl-[acp] + CO2 + Acyl-carrier protein (R04726, EC 2.3.1.179). Catalysed by 3-oxoacyl-[acyl-carrier-protein] synthase II: C7V51_00475, C7V51_05585, C7V51_07090.
Tetradecanoyl-[acp] + Malonyl-[acyl-carrier protein] => 3-Oxohexadecanoyl-[acp]. Tetradecanoyl-[acp] + Malonyl-[acyl-carrier protein] <=> 3-Oxohexadecanoyl-[acp] + CO2 + Acyl-carrier protein (R04968, EC 2.3.1.179). Catalysed by 3-oxoacyl-[acyl-carrier-protein] synthase II: C7V51_00475, C7V51_05585, C7V51_07090.
Hexadecanoic acid => Palmitoyl-CoA. ATP + Hexadecanoic acid + CoA <=> AMP + Palmitoyl-CoA + Diphosphate (R01280, EC 6.2.1.3). Catalysed by long-chain-fatty-acid---CoA ligase: C7V51_02300, C7V51_05040, C7V51_08190.
Acyl-[acyl-carrier protein] + Malonyl-[acyl-carrier protein] => 3-Oxoacyl-[acyl-carrier protein]. Acyl-[acyl-carrier protein] + Malonyl-[acyl-carrier protein] <=> 3-Oxoacyl-[acyl-carrier protein] + CO2 + Acyl-carrier protein (R02768, EC 2.3.1.179). Catalysed by 3-oxoacyl-[acyl-carrier-protein] synthase II: C7V51_00475, C7V51_05585, C7V51_07090.
Hexadecanoyl-[acp] + Malonyl-[acyl-carrier protein] => 3-Oxostearoyl-[acp]. Hexadecanoyl-[acp] + Malonyl-[acyl-carrier protein] <=> 3-Oxostearoyl-[acp] + Acyl-carrier protein + CO2 (R07762, EC 2.3.1.179). Catalysed by 3-oxoacyl-[acyl-carrier-protein] synthase II: C7V51_00475, C7V51_05585, C7V51_07090.
Long-chain fatty acid => Long-chain acyl-CoA. ATP + Long-chain fatty acid + CoA <=> AMP + Diphosphate + Long-chain acyl-CoA (R00390, EC 6.2.1.3). Catalysed by long-chain-fatty-acid---CoA ligase: C7V51_02300, C7V51_05040, C7V51_08190.

Other genes on the map
C7V51_00460: acyl carrier protein [K02078]
C7V51_05580: acyl carrier protein [K02078]
C7V51_14150: acyl carrier protein [K02078]

Modules complete in this genome
beta-Oxidation, acyl-CoA synthesis (M00086)
